Isopentenyl diphosphate biosynthesis via mevalonate pathway in Metarhizium brunneum

Class: Isoprenoid biosynthesis. Proteins placed by automatic annotation (unreviewed entries).

Sub-pathway: isopentenyl diphosphate from (R)-mevalonate
Step 1 of 3: mevalonate kinase (EC 2.7.1.36). Genes: ERG12_0 (G6M90_00g020060, A0A7D5UUR3), ERG12_2 (G6M90_00g082410, A0A7D5V489), ERG12_1 (G6M90_00g030670, A0A7D5Z303)
  (R)-mevalonate + ATP = (R)-5-phosphomevalonate + ADP + H(+) [RHEA:17065]
Step 2 of 3: phosphomevalonate kinase (EC 2.7.4.2). Genes: ERG8 (G6M90_00g023250, A0A7D5YM72)
  (R)-5-phosphomevalonate + ATP = (R)-5-diphosphomevalonate + ADP [RHEA:16341]
Step 3 of 3: diphosphomevalonate decarboxylase (EC 4.1.1.33). Genes: mvd1 (G6M90_00g009530, A0A7D5Z0Z9)
  (R)-5-diphosphomevalonate + ATP = isopentenyl diphosphate + ADP + CO2 + phosphate [RHEA:23732]

Not placed at a step:
Other members. Genes: apt (G6M90_00g053620, A0A7D5Z7G0)
